MapMan bin: Redox homeostasis > ascorbate-based redox regulation > ascorbate metabolism > ascorbate transporter
Species: Durio zibethinus
Database: MapMan bin assignment (PLAZA 5.0)
Identifier: 10.5.6.3
Parent bin: Redox homeostasis > ascorbate-based redox regulation > ascorbate metabolism

Genes assigned to this bin (1):
- Duzib138G0031
